Cell wall organisation > pectin > homogalacturonan > biosynthesis > GAUT1:GAUT7 galacturonosyltransferase heterodimer
Quercus lobata, MapMan bin assignment (PLAZA 5.0)

Identifier: 21.3.1.1.1
Parent bin: Cell wall organisation > pectin > homogalacturonan > biosynthesis
Child terms with annotated genes: Cell wall organisation > pectin > homogalacturonan > biosynthesis > GAUT1:GAUT7 galacturonosyltransferase heterodimer > component GAUT1 (1); Cell wall organisation > pectin > homogalacturonan > biosynthesis > GAUT1:GAUT7 galacturonosyltransferase heterodimer > component GAUT7 (2)

Cell wall organisation > pectin > homogalacturonan > biosynthesis > GAUT1:GAUT7 galacturonosyltransferase heterodimer > component GAUT1 (1):
QL08p051228

Cell wall organisation > pectin > homogalacturonan > biosynthesis > GAUT1:GAUT7 galacturonosyltransferase heterodimer > component GAUT7 (2):
- QL07p030837
- QL07p030191
